Methionine salvage pathway

Organism: Chondrus crispus
Source: Plant Reactome R-CCR-1119624; GO: L-methionine salvage (GO:0071267)

Inferred computationally, by protein orthology, from the curated rice pathway; names of forms and residue numbers follow that pathway's proteins.

Parent pathway: Amino acid metabolism

Steps:

(1) Methionine adenosyltransferase
Equation: L-Met + ATP + H2O → AdoMet + Pi + PPi
Compartment: cytosol
Enzyme or catalyst: S-adenosylmethionine synthetases, methionine adenosyltransferase activity (EC 2.5.1.6)
Where:
  L-Met = L-methionine zwitterion
  AdoMet = S-adenosyl-L-methionine zwitterion
  S-adenosylmethionine synthetases = any of Homologues of S-adenosylmethionine synthetase (LOC_OS05G04510.1), CHC_T00008826001
  Homologues of S-adenosylmethionine synthetase (LOC_OS05G04510.1) = any of CHC_T00006499001, CHC_T00001840001, CHC_T00008353001, CHC_T00008826001, CHC_T00002078001, CHC_T00006961001
Follows, from another pathway: 5-methyltetrahydropteroyltriglutamate--homocysteine S-methyltransferase (in S-adenosyl-L-methionine cycle)

Members (6): CHC_T00001840001, CHC_T00002078001, CHC_T00006499001, CHC_T00006961001, CHC_T00008353001, CHC_T00008826001